Organism: Alishewanella jeotgali KCTC 22429. Proteins placed by automatic annotation (unreviewed entries).

Sub-pathway: thiamine phosphate from 4-amino-2-methyl-5-diphosphomethylpyrimidine and 4-methyl-5-(2-phosphoethyl)-thiazole
Step 1 of 1: thiamine phosphate synthase (EC 2.5.1.3). Genes: thiE (AJE_01464, H3ZAF4)
  2-[(2R,5Z)-2-carboxy-4-methylthiazol-5(2H)-ylidene]ethyl phosphate + 4-amino-2-methyl-5-(diphosphooxymethyl)pyrimidine + 2 H(+) = thiamine phosphate + CO2 + diphosphate [RHEA:47844]
  2-(2-carboxy-4-methylthiazol-5-yl)ethyl phosphate + 4-amino-2-methyl-5-(diphosphooxymethyl)pyrimidine + 2 H(+) = thiamine phosphate + CO2 + diphosphate [RHEA:47848]
  4-methyl-5-(2-phosphooxyethyl)-thiazole + 4-amino-2-methyl-5-(diphosphooxymethyl)pyrimidine + H(+) = thiamine phosphate + diphosphate [RHEA:22328]

Sub-pathway: thiamine diphosphate from thiamine phosphate
Step 1 of 1: thiamine-phosphate kinase (EC 2.7.4.16). Genes: thiL (AJE_14585, H3ZHQ9)
  thiamine phosphate + ATP = thiamine diphosphate + ADP [RHEA:15913]

Not placed at a step:
Member: tRNA uracil 4-sulfurtransferase (EC 2.8.1.4). Genes: thiI (AJE_14625, H3ZHR7)
  [ThiI sulfur-carrier protein]-S-sulfanyl-L-cysteine + a uridine in tRNA + 2 reduced [2Fe-2S]-[ferredoxin] + ATP + H(+) = [ThiI sulfur-carrier protein]-L-cysteine + a 4-thiouridine in tRNA + 2 oxidized [2Fe-2S]-[ferredoxin] + AMP + diphosphate [RHEA:24176]
  [ThiS sulfur-carrier protein]-C-terminal Gly-Gly-AMP + S-sulfanyl-L-cysteinyl-[cysteine desulfurase] + AH2 = [ThiS sulfur-carrier protein]-C-terminal-Gly-aminoethanethioate + L-cysteinyl-[cysteine desulfurase] + A + AMP + 2 H(+) [RHEA:43340]
Member: phosphomethylpyrimidine synthase (EC 4.1.99.17). Genes: thiC (AJE_01469, H3ZAF5)
  5-amino-1-(5-phospho-beta-D-ribosyl)imidazole + S-adenosyl-L-methionine = 4-amino-2-methyl-5-(phosphooxymethyl)pyrimidine + CO + 5'-deoxyadenosine + formate + L-methionine + 3 H(+) [RHEA:24840]
Member: thiazole synthase (EC 2.8.1.10). Genes: thiG (AJE_01449, H3ZAF1)
  [ThiS sulfur-carrier protein]-C-terminal-Gly-aminoethanethioate + 2-iminoacetate + 1-deoxy-D-xylulose 5-phosphate = [ThiS sulfur-carrier protein]-C-terminal Gly-Gly + 2-[(2R,5Z)-2-carboxy-4-methylthiazol-5(2H)-ylidene]ethyl phosphate + 2 H2O + H(+) [RHEA:26297]

Pathway: thiamine diphosphate biosynthesis (cofactor biosynthesis) in Alishewanella jeotgali KCTC 22429.
